Proline biosynthesis in Olsenella uli DSM 7084

Genome GCF_000143845.1 (Actinomycetota); 3 of 4 orthologous groups present.

- ProB, Glutamate 5-kinase (COG0263; EC 2.7.2.11): OLSU_RS04330 (WP_013251732.1, 374 aa)
- ProA, Gamma-glutamyl phosphate reductase (COG0014; EC 1.2.1.41): OLSU_RS01830 (WP_013251244.1, 426 aa)
- ProC, Pyrroline-5-carboxylate reductase (COG0345; EC 1.5.1.2): OLSU_RS05475 (WP_013251952.1, 270 aa)
Not found in this genome: OCDMu (COG2423)
